(R)-pantothenate biosynthesis in Deinococcus koreensis

Class: Cofactor biosynthesis. Proteins placed by automatic annotation (unreviewed entries).

Sub-pathway: (R)-pantoate from 3-methyl-2-oxobutanoate
Step 1 of 2: 3-methyl-2-oxobutanoate hydroxymethyltransferase (EC 2.1.2.11). Genes: panB (CVO96_10665, A0A2K3UZ17)
  (6R)-5,10-methylene-5,6,7,8-tetrahydrofolate + 3-methyl-2-oxobutanoate + H2O = 2-dehydropantoate + (6S)-5,6,7,8-tetrahydrofolate [RHEA:11824]

Sub-pathway: (R)-pantothenate from (R)-pantoate and beta-alanine
Step 1 of 1: pantoate--beta-alanine ligase (AMP-forming) (EC 6.3.2.1). Genes: panC (CVO96_02640, A0A2K3UV56)
  (R)-pantoate + beta-alanine + ATP = (R)-pantothenate + AMP + diphosphate + H(+) [RHEA:10912]
